Organism: Brassica napus
Source: MapMan bin assignment (PLAZA 5.0)

Genes assigned to this bin (2):
- A05p10660
- C04p13760

MapMan bin: Nucleotide metabolism > purines > ribonucleotide (RN) anabolism > bifunctional 5-aminoimidazole-4-carboxamide RN transformylase and IMP cyclohydrolase
Identifier: 6.1.1.9
Parent bin: Nucleotide metabolism > purines > ribonucleotide (RN) anabolism
